Menaquinone biosynthesis in Halorientalis regularis

Class: Quinol/quinone metabolism. Proteins placed by automatic annotation (unreviewed entries).

Sub-pathway: menaquinol from 1,4-dihydroxy-2-naphthoate
Step 1 of 2: 1,4-dihydroxy-2-naphthoate polyprenyltransferase (EC 2.5.1.74). Genes: menA (SAMN05216218_10172, A0A1G7F8L0)
  an all-trans-polyprenyl diphosphate + 1,4-dihydroxy-2-naphthoate + H(+) = a 2-demethylmenaquinol + CO2 + diphosphate [RHEA:26478]

Not placed at a step:
Member: o-succinylbenzoate synthase (EC 4.2.1.113). Genes: menC (SAMN05216218_10171, A0A1G7F8K2)
  (1R,6R)-6-hydroxy-2-succinyl-cyclohexa-2,4-diene-1-carboxylate = 2-succinylbenzoate + H2O [RHEA:10196]
Member: 2-succinyl-5-enolpyruvyl-6-hydroxy-3-cyclohexene-1-carboxylic-acid synthase (EC 2.2.1.9). Genes: menD (SAMN05216218_10181, A0A1G7F933)
  isochorismate + 2-oxoglutarate + H(+) = 5-enolpyruvoyl-6-hydroxy-2-succinyl-cyclohex-3-ene-1-carboxylate + CO2 [RHEA:25593]
Member: 1,4-dihydroxy-2-naphthoyl-CoA synthase (EC 4.1.3.36). Genes: menB (SAMN05216218_10175, A0A1G7F8J4)
  2-succinylbenzoyl-CoA + H(+) = 1,4-dihydroxy-2-naphthoyl-CoA + H2O [RHEA:26562]
